A KEGG organism pathway
Organism: Bermanella marisrubri (Prokaryotes > Bacteria > other Gammaproteobacteria > Bermanella)
Derived from the reference map by orthology, which does not show that the pathway is active here.
Only part of this genome's gene assignments is listed here.

## Reaction sequence 1 (genes listed for only part of it)
(1) UDP-N-acetyl-alpha-D-glucosamine => UDP-3-O-(3-hydroxytetradecanoyl)-N-acetylglucosamine. (3R)-3-Hydroxytetradecanoyl-[acyl-carrier protein] + UDP-N-acetyl-alpha-D-glucosamine <=> Acyl-carrier protein + UDP-3-O-(3-hydroxytetradecanoyl)-N-acetylglucosamine (R04567, EC 2.3.1.129). Catalysed by UDP-N-acetylglucosamine acyltransferase: lpxA (HF888_05140).
(2) UDP-3-O-(3-hydroxytetradecanoyl)-N-acetylglucosamine => UDP-3-O-(3-hydroxytetradecanoyl)-D-glucosamine. UDP-3-O-(3-hydroxytetradecanoyl)-N-acetylglucosamine + H2O <=> UDP-3-O-(3-hydroxytetradecanoyl)-D-glucosamine + Acetate (R04587, EC 3.5.1.108). Catalysed by UDP-3-O-[3-hydroxymyristoyl] N-acetylglucosamine deacetylase: HF888_13045.
(3) UDP-3-O-(3-hydroxytetradecanoyl)-D-glucosamine => UDP-2,3-bis(3-hydroxytetradecanoyl)glucosamine. UDP-3-O-(3-hydroxytetradecanoyl)-D-glucosamine + (3R)-3-Hydroxytetradecanoyl-[acyl-carrier protein] <=> UDP-2,3-bis(3-hydroxytetradecanoyl)glucosamine + Acyl-carrier protein (R04550, EC 2.3.1.191). Catalysed by UDP-3-O-[3-hydroxymyristoyl] glucosamine N-acyltransferase: lpxD (HF888_05130).
(4) UDP-2,3-bis(3-hydroxytetradecanoyl)glucosamine => Lipid X. UDP-2,3-bis(3-hydroxytetradecanoyl)glucosamine + H2O <=> UMP + Lipid X (R04549, EC 3.6.1.54). Catalysed by UDP-2,3-diacylglucosamine hydrolase: HF888_06950.
(5) UDP-2,3-bis(3-hydroxytetradecanoyl)glucosamine + Lipid X => Lipid A disaccharide. UDP-2,3-bis(3-hydroxytetradecanoyl)glucosamine + Lipid X <=> UDP + Lipid A disaccharide (R04606, EC 2.4.1.182). Catalysed by lipid-A-disaccharide synthase: lpxB (HF888_05145).
(6) Lipid A disaccharide => 2,3,2'3'-Tetrakis(3-hydroxytetradecanoyl)-D-glucosaminyl-1,6-beta-D-glucosamine 1,4'-bisphosphate. ATP + Lipid A disaccharide <=> ADP + 2,3,2'3'-Tetrakis(3-hydroxytetradecanoyl)-D-glucosaminyl-1,6-beta-D-glucosamine 1,4'-bisphosphate (R04657, EC 2.7.1.130). Catalysed by tetraacyldisaccharide 4'-kinase: HF888_07465.
(7) 2,3,2'3'-Tetrakis(3-hydroxytetradecanoyl)-D-glucosaminyl-1,6-beta-D-glucosamine 1,4'-bisphosphate => 3-Deoxy-D-manno-octulosonyl-lipid IV(A). 2,3,2'3'-Tetrakis(3-hydroxytetradecanoyl)-D-glucosaminyl-1,6-beta-D-glucosamine 1,4'-bisphosphate + CMP-3-deoxy-D-manno-octulosonate <=> 3-Deoxy-D-manno-octulosonyl-lipid IV(A) + CMP (R04658, EC 2.4.99.12). Catalysed by 3-deoxy-D-manno-octulosonic-acid transferase: HF888_15150.
(8) 3-Deoxy-D-manno-octulosonyl-lipid IV(A) => KDO2-lipid IVA. 3-Deoxy-D-manno-octulosonyl-lipid IV(A) + CMP-3-deoxy-D-manno-octulosonate <=> KDO2-lipid IVA + CMP (R05074, EC 2.4.99.13). Catalysed by 3-deoxy-D-manno-octulosonic-acid transferase: HF888_15150.
(9) KDO2-lipid IVA => Lauroyl-KDO2-lipid IV(A). Dodecanoyl-[acyl-carrier protein] + KDO2-lipid IVA <=> Lauroyl-KDO2-lipid IV(A) + Acyl-carrier protein (R05146, EC 2.3.1.241). Catalysed by Kdo2-lipid IVA lauroyltransferase/acyltransferase: HF888_00350, HF888_15160.
(10) Lauroyl-KDO2-lipid IV(A) => KDO2-lipid A. Reaction R05075.

## Further reactions
Octadecanoyl-[acyl-carrier protein] + H. pylori KDO2-lipid IVA <=> Stearoyl-KDO2-lipid IVA + Acyl-carrier protein (R12193, EC 2.3.1.-). Catalysed by Kdo2-lipid IVA lauroyltransferase/acyltransferase: HF888_00350, HF888_15160.
3-Deoxy-D-manno-octulosonyl-lipid IV(A) + CMP-3-deoxy-D-manno-octulosonate <=> Di[3-deoxy-D-manno-octulosonyl]-lipid IV(A) + CMP (R06285, EC 2.4.99.13). Catalysed by 3-deoxy-D-manno-octulosonic-acid transferase: HF888_15150.

Name of this pathway: Lipopolysaccharide biosynthesis - Bermanella marisrubri
KEGG pathway bmar00540
Class: Metabolism > Glycan biosynthesis and metabolism

Lipopolysaccharide (LPS) is the major component of the outer membrane of Gram-negative bacteria consisting of three domains: a hydrophobic anchor called lipid A, a non-repeating core oligosaccharide (OS) and a repetitive glycan polymer called O-antigen or O-polysaccharide (O-PS). The enzymes for the biosynthesis of lipid A are well conserved among Gram-negative bacterial species. The core OS connecting lipid A with O-antigen is divided into inner and outer parts. Five core types, K-12 and R1-R4, are identified in Escherichia coli, with the common inner part composed of Kdo (ketodeoxyoctulosonic acid) and Hep (heptose) residues and the outer part made of various sugar residues. O-antigen is the most variable part used for serotyping of pathogenic Escherichia coli, where about 170 types are known. All three domains are involved in toxicity, pathogenicity, antimicrobial resistance and other activities.
